N-acetylneuraminate degradation in Equus asinus

Class: Amino-sugar metabolism. Proteins placed by automatic annotation (unreviewed entries).

Sub-pathway: D-fructose 6-phosphate from N-acetylneuraminate
Step 4 of 5: N-acetylglucosamine-6-phosphate deacetylase (EC 3.5.1.25). Genes: AMDHD2 (A0A8C4L7D1)
  N-acetyl-D-glucosamine 6-phosphate + H2O = D-glucosamine 6-phosphate + acetate [RHEA:22936]

Not placed at a step:
Member: N-acylglucosamine 2-epimerase (EC 5.1.3.8). Genes: RENBP (A0A8C4MNV6)
  an N-acyl-D-glucosamine = an N-acyl-D-mannosamine [RHEA:19033]
